TRNA-queuosine biosynthesis in Bacteroides nordii CL02T12C05

Class: tRNA modification. Proteins placed by automatic annotation (unreviewed entries).

Member: preQ1 synthase (EC 1.7.1.13). Genes: queF (HMPREF1068_03290, I8X8U8)
  7-aminomethyl-7-carbaguanine + 2 NADP(+) = 7-cyano-7-carbaguanine + 2 NADPH + 3 H(+) [RHEA:13409]
Member: tRNA-guanosine(34) preQ1 transglycosylase (EC 2.4.2.29). Genes: tgt (HMPREF1068_02563, I9GSK0)
  7-aminomethyl-7-carbaguanine + guanosine(34) in tRNA = 7-aminomethyl-7-carbaguanosine(34) in tRNA + guanine [RHEA:24104]
Member: S-adenosylmethionine:tRNA ribosyltransferase-isomerase (EC 2.4.99.17). Genes: queA (HMPREF1068_00350, I8XX59), queA (HMPREF1068_03661, I9RQX9)
  7-aminomethyl-7-carbaguanosine(34) in tRNA + S-adenosyl-L-methionine = epoxyqueuosine(34) in tRNA + adenine + L-methionine + 2 H(+) [RHEA:32155]
